Organism: Rhodovulum euryhalinum. Proteins placed by automatic annotation (unreviewed entries).

Member: glycine hydroxymethyltransferase (EC 2.1.2.1); D-alanine 2-hydroxymethyltransferase (EC 2.1.2.7). Genes: glyA (EV655_103113, A0A4R2KI86)
  (6R)-5,10-methylene-5,6,7,8-tetrahydrofolate + glycine + H2O = (6S)-5,6,7,8-tetrahydrofolate + L-serine [RHEA:15481]
  (6R)-5,10-methylene-5,6,7,8-tetrahydrofolate + D-alanine + H2O = 2-methylserine + (6S)-5,6,7,8-tetrahydrofolate [RHEA:10064]
Member: methylenetetrahydrofolate reductase (NADH) (EC 1.5.1.54); methylenetetrahydrofolate reductase [NAD(P)H] (EC 1.5.1.20). Genes: EV655_108137 (A0A4R2KJX3)
  (6S)-5-methyl-5,6,7,8-tetrahydrofolate + NAD(+) = (6R)-5,10-methylene-5,6,7,8-tetrahydrofolate + NADH + H(+) [RHEA:19821]
Member: formate--tetrahydrofolate ligase (EC 6.3.4.3). Genes: fhs (EV655_103215, A0A4R2KQ14)
  (6S)-5,6,7,8-tetrahydrofolate + formate + ATP = (6R)-10-formyltetrahydrofolate + ADP + phosphate [RHEA:20221]
Member: methylenetetrahydrofolate dehydrogenase (NADP(+)) (EC 1.5.1.5); methenyltetrahydrofolate cyclohydrolase (EC 3.5.4.9). Genes: folD (EV655_103217, A0A4R2KS63)
  (6R)-5,10-methylene-5,6,7,8-tetrahydrofolate + NADP(+) = (6R)-5,10-methenyltetrahydrofolate + NADPH [RHEA:22812]
  (6R)-5,10-methenyltetrahydrofolate + H2O = (6R)-10-formyltetrahydrofolate + H(+) [RHEA:23700]

Pathway: tetrahydrofolate interconversion (one-carbon metabolism) in Rhodovulum euryhalinum.
